Peptidoglycan biosynthesis in Bordetella genomosp. 8

Class: Cell wall biogenesis. Proteins placed by automatic annotation (unreviewed entries).

Member: D-alanine--D-alanine ligase (EC 6.3.2.4). Genes: ddl (CAL12_22400, A0A1W6YQD1)
  2 D-alanine + ATP = D-alanyl-D-alanine + ADP + phosphate + H(+) [RHEA:11224]
Member: UDP-N-acetylmuramate dehydrogenase (EC 1.3.1.98). Genes: murB (CAL12_06190, A0A1W6YH71)
  UDP-N-acetyl-alpha-D-muramate + NADP(+) = UDP-N-acetyl-3-O-(1-carboxyvinyl)-alpha-D-glucosamine + NADPH + H(+) [RHEA:12248]
Member: UDP-N-acetylmuramoyl-L-alanine--D-glutamate ligase (EC 6.3.2.9). Genes: murD (CAL12_22420, A0A1W6YQL3)
  UDP-N-acetyl-alpha-D-muramoyl-L-alanine + D-glutamate + ATP = UDP-N-acetyl-alpha-D-muramoyl-L-alanyl-D-glutamate + ADP + phosphate + H(+) [RHEA:16429]
Member: UDP-N-acetylglucosamine 1-carboxyvinyltransferase (EC 2.5.1.7). Genes: murA (CAL12_00850, A0A1W6YEU5)
  phosphoenolpyruvate + UDP-N-acetyl-alpha-D-glucosamine = UDP-N-acetyl-3-O-(1-carboxyvinyl)-alpha-D-glucosamine + phosphate [RHEA:18681]
Member: UDP-N-acetylmuramate--L-alanine ligase (EC 6.3.2.8). Genes: murC (CAL12_22405, A0A1W6YQM7)
  UDP-N-acetyl-alpha-D-muramate + L-alanine + ATP = UDP-N-acetyl-alpha-D-muramoyl-L-alanine + ADP + phosphate + H(+) [RHEA:23372]
Member: UDP-N-acetylmuramoyl-L-alanyl-D-glutamate--2,6-diaminopimelate ligase (EC 6.3.2.13); UDP-N-acetylmuramoyl-tripeptide--D-alanyl-D-alanine ligase (EC 6.3.2.10). Genes: murF (CAL12_22430, A0A1W6YQB8)
  UDP-N-acetyl-alpha-D-muramoyl-L-alanyl-D-glutamate + meso-2,6-diaminopimelate + ATP = UDP-N-acetyl-alpha-D-muramoyl-L-alanyl-gamma-D-glutamyl-meso-2,6-diaminopimelate + ADP + phosphate + H(+) [RHEA:23676]
  D-alanyl-D-alanine + UDP-N-acetyl-alpha-D-muramoyl-L-alanyl-gamma-D-glutamyl-meso-2,6-diaminopimelate + ATP = UDP-N-acetyl-alpha-D-muramoyl-L-alanyl-gamma-D-glutamyl-meso-2,6-diaminopimeloyl-D-alanyl-D-alanine + ADP + phosphate + H(+) [RHEA:28374]
Member: peptidoglycan glycosyltransferase (EC 2.4.99.28). Genes: CAL12_10080 (A0A1W6YJI4), ftsW (CAL12_22415, A0A1W6YRR4), mrdB (CAL12_25285, A0A1W6YRS8), CAL12_27430 (A0A1W6YT58), CAL12_17385 (A0A1W6YUM2), mtgA (CAL12_24935, A0A1W6YV04)
  [GlcNAc-(1->4)-Mur2Ac(oyl-L-Ala-gamma-D-Glu-L-Lys-D-Ala-D-Ala)](n)-di-trans,octa-cis-undecaprenyl diphosphate + beta-D-GlcNAc-(1->4)-Mur2Ac(oyl-L-Ala-gamma-D-Glu-L-Lys-D-Ala-D-Ala)-di-trans,octa-cis-undecaprenyl diphosphate = [GlcNAc-(1->4)-Mur2Ac(oyl-L-Ala-gamma-D-Glu-L-Lys-D-Ala-D-Ala)](n+1)-di-trans,octa-cis-undecaprenyl diphosphate + di-trans,octa-cis-undecaprenyl diphosphate + H(+) [RHEA:23708]
Member: phospho-N-acetylmuramoyl-pentapeptide-transferase (EC 2.7.8.13). Genes: mraY (CAL12_22425, A0A1W6YQE5)
  UDP-N-acetyl-alpha-D-muramoyl-L-alanyl-gamma-D-glutamyl-meso-2,6-diaminopimeloyl-D-alanyl-D-alanine + di-trans,octa-cis-undecaprenyl phosphate = di-trans,octa-cis-undecaprenyl diphospho-N-acetyl-alpha-D-muramoyl-L-alanyl-D-glutamyl-meso-2,6-diaminopimeloyl-D-alanyl-D-alanine + UMP [RHEA:28386]
Member: undecaprenyldiphospho-muramoylpentapeptide beta-N-acetylglucosaminyltransferase (EC 2.4.1.227). Genes: murG (CAL12_22410, A0A1W6YQD4)
  di-trans,octa-cis-undecaprenyl diphospho-N-acetyl-alpha-D-muramoyl-L-alanyl-D-glutamyl-meso-2,6-diaminopimeloyl-D-alanyl-D-alanine + UDP-N-acetyl-alpha-D-glucosamine = di-trans,octa-cis-undecaprenyl diphospho-[N-acetyl-alpha-D-glucosaminyl-(1->4)]-N-acetyl-alpha-D-muramoyl-L-alanyl-D-glutamyl-meso-2,6-diaminopimeloyl-D-alanyl-D-alanine + UDP + H(+) [RHEA:31227]
Other members. Genes: CAL12_09345 (A0A1W6YIY1), murJ (CAL12_17465, A0A1W6YMV6), ftsI (CAL12_22435, A0A1W6YQH8), mrdA (CAL12_25290, A0A1W6YRS5), CAL12_26795 (A0A1W6YSI8), murJ (CAL12_19940, A0A1W6YU79)
